Molybdopterin biosynthesis in Noviherbaspirillum cavernae

Class: Cofactor biosynthesis. Proteins placed by automatic annotation (unreviewed entries).

Member: molybdopterin synthase (EC 2.8.1.12). Genes: moaE (D3870_10090, A0A418X1H3)
  2 [molybdopterin-synthase sulfur-carrier protein]-C-terminal-Gly-aminoethanethioate + cyclic pyranopterin phosphate + H2O = molybdopterin + 2 [molybdopterin-synthase sulfur-carrier protein]-C-terminal Gly-Gly + 2 H(+) [RHEA:26333]
Member: molybdopterin adenylyltransferase (EC 2.7.7.75). Genes: D3870_06040 (A0A418WZH0)
  molybdopterin + ATP + H(+) = adenylyl-molybdopterin + diphosphate [RHEA:31331]
Member: molybdopterin molybdotransferase (EC 2.10.1.1). Genes: D3870_16900 (A0A418X4U2), D3870_10100 (A0A418X666)
  adenylyl-molybdopterin + molybdate = Mo-molybdopterin + AMP + H(+) [RHEA:35047]
Member: GTP 3',8-cyclase (EC 4.1.99.22). Genes: moaA (D3870_16910, A0A418X6P9)
  GTP + AH2 + S-adenosyl-L-methionine = (8S)-3',8-cyclo-7,8-dihydroguanosine 5'-triphosphate + 5'-deoxyadenosine + L-methionine + A + H(+) [RHEA:49576]
Member: cyclic pyranopterin monophosphate synthase (EC 4.6.1.17). Genes: moaC (D3870_03515, A0A418WYA0)
  (8S)-3',8-cyclo-7,8-dihydroguanosine 5'-triphosphate = cyclic pyranopterin phosphate + diphosphate [RHEA:49580]
